EMBL GEMs Thioclava dalianensis DLFJ1 1: genome-scale metabolic model of Thioclava dalianensis DLFJ1 1
Built automatically with CarveMe from the RefSeq genome (Machado et al. 2018, PMID 30192979).

The model has 1764 reactions, 1269 metabolites and 917 genes. Metabolites by compartment: cytosol 893, periplasm 205, extracellular space 171.
The model file names no subsystems; reactions are grouped by the subsystem or pathway that their identifiers have in BiGG, VMH, KEGG or MetaCyc, so a group may be only a fragment of its pathway.

Subsystems (reactions, genes):
- Exchange and demand reactions: 171, 0
- Cofactor and Prosthetic Group Biosynthesis: 137, 108
- Transport, Inner Membrane: 136, 98
- Alternate Carbon Metabolism: 114, 115
- Cell Envelope Biosynthesis: 110, 43
- Glycerophospholipid metabolism: 107, 16
- Nucleotide Salvage Pathway: 100, 62
- Transport, Outer Membrane Porin: 81, 3
- Transport: 67, 76
- Membrane Lipid Metabolism: 55, 35
- Inorganic Ion Transport and Metabolism: 54, 49
- Arginine and proline metabolism: 32, 32
- Transport, extracellular: 30, 19
- Murein Recycling: 29, 23
- Glycolysis / Gluconeogenesis: 21, 28
- Purine and Pyrimidine Biosynthesis: 20, 19
- Tyrosine, Tryptophan, and Phenylalanine Metabolism: 20, 25
- Aromatic Compounds Degradation, B Ketoadipate pathway: 19, 15
- Methionine Metabolism: 18, 11
- Transport, Outer Membrane: 17, 5
- Oxidative Phosphorylation: 17, 21
- Lysine metabolism: 16, 9
- Valine, leucine, and isoleucine metabolism: 16, 15
- Reactions with no subsystem: 14, 11
- Threonine and Lysine Metabolism: 14, 18
- PHAs Metabolism: 14, 1
- Pentose phosphate pathway: 13, 10
- Lipopolysaccharide Biosynthesis / Recycling: 12, 10
- Carbohydrates and related molecules: 11, 8
- Histidine metabolism: 11, 11
- Folate Metabolism: 11, 9
- Murein Biosynthesis: 11, 8
- Membrane Metabolism: 10, 1
- Pyruvate metabolism: 9, 8
- Citric Acid Cycle: 9, 10
- Cysteine Metabolism: 9, 16
- Glycine and Serine Metabolism: 9, 9
- 4 hydroxyphenylacetate catabolism: 8, 7
- Amino acids and related molecules: 8, 6
- Tyrosine metabolism: 6, 6
- Nucleotides and nucleic acids: 6, 5
- Lipids: 6, 3
- Nitrogen metabolism: 6, 6
- Aromatic Compound degradation: 5, 5
- Amino Acid Metabolism: 5, 6
- Alanine and Aspartate Metabolism: 5, 9
- Sulfur metabolism: 5, 5
- Methylglyoxal Metabolism: 5, 7
- Central Metabolism: 5, 8
- Anaplerotic Reactions: 5, 7
- Nucleotides: 4, 2
- Valine, leucine and isoleucine degradation: 4, 2
- Fatty acid synthesis: 4, 2
- Fructose and mannose metabolism: 4, 2
- Xylan Metabolism: 4, 1
- Fatty Acid Degradation: 3, 2
- Vitamins and Cofactor Biosynthesis: 3, 3
- Lysine biosynthesis: 3, 2
- Nucleotide Metabolism: 3, 4
- TCA cycle: 3, 5
- Glycerolipid metabolism: 3, 5
- Glycine, serine and threonine metabolism: 3, 3
- Other Amino Acid Metabolism: 3, 4
- Folate biosynthesis: 3, 1
- Pyrimidine catabolism: 3, 2
- Polyprenyl Metabolism: 3, 2
- Fatty acid activation: 3, 3
- Phosphate and sulfur: 3, 1
- Galactose metabolism: 3, 2
- Glycine, serine, alanine, and threonine metabolism: 3, 2
- Propanoate metabolism: 2, 2
- Tryptophan metabolism: 2, 3
- Purine metabolism: 2, 2
- Alternate Carbon and Nitrogen source, Amines and Polyamines Metabolism: 2, 2
- Starch and sucrose metabolism: 2, 3
- Butanoate metabolism: 2, 3
- Aromatic Compounds Degradation, Toluene Pathway: 2, 1
- Glycerolipid Synthesis: 2, 1
- Pyrimidine metabolism: 2, 2
- Riboflavin metabolism: 2, 3
- Glutamate metabolism: 2, 4
- Glucan Metabolism: 2, 1
- Glyoxylate and dicarboxylate metabolism: 2, 4
- Glyoxylate Metabolism: 2, 4
- Glutathione metabolism: 2, 3
- Putative Transporters: 2, 0
- NAD Metabolism: 2, 2
- Biomass and maintenance functions: 2, 3
- Gluconeogenesis: 2, 3
- Respiration: 2, 2
- Pentose and glucuronate interconversions: 2, 2
- Ubiquinone and other terpenoid-quinone biosynthesis: 1, 0
- Benzoate degradation: 1, 3
- Urea cycle and metabolism of amino groups: 1, 1
- Aminosugars metabolism: 1, 1
- Coenzymes and prosthetic groups: 1, 1
- Purine metabolism (De novo): 1, 2
- IMP Biosynthesis: 1, 2
- Stickland Reaction: 1, 1
- Redox Metabolism: 1, 2
- Phenylacetyl-CoA pathway: 1, 3
- Fatty Acid Metabolism: 1, 0
- Methane metabolism: 1, 6
- Membrane bioenergetics: 1, 0
- Glycolysis: 1, 2
- One carbon pool by folate: 1, 1
- Terpenoid backbone biosynthesis: 1, 2
- Fatty acid elongation: 1, 2
- Channel-type facilitator: 1, 5
- Laminarine Metabolism: 1, 1
- Photosynthesis: 1, 1
- Inositol phosphate metabolism: 1, 0
- 1 2 Propanediol Catabolism: 1, 1
- Inositol Metabolism: 1, 1
- Other: 1, 0
- Aromatic Acid Breakdown: 1, 1
- Phenylalanine metabolism: 1, 7
- Vitamin B6 metabolism: 1, 1
- Pyridoxine Metabolism: 1, 1
- Raffinose Metabolism: 1, 1
- PEP-dependent transporter: 1, 0
- Secondary transporters: 1, 0
- Alanine, aspartate and glutamate metabolism: 1, 1
- Oxidoreduction of electron transfer metabolites: 1, 1
- SUCC transport: 1, 1
- Lipopolysaccharide biosynthesis: 1, 0
- Cofactor and Prosthetic Group Metabolism: 1, 4
- UREA CYCLE: 1, 7
- Transport, ABC system: 1, 5

Biomass reaction Biomass reaction: 0.000215957 10-Formyltetrahydrofolate + 0.497466 L-Alanine + 0.000215957 S-Adenosyl-L-methionine + 0.286451 L-Arginine + 0.233442 L-Asparagine + 0.233442 L-Aspartate + 52.4155 ATP + 0.00504062 Calcium + 0.00504062 Chloride + 0.000557809 Coenzyme A + 9.68419e-05 Co2+ + 0.129292 CTP + 0.000686609 Cu2+ + 0.0886878 L-Cysteine + 0.0253397 DATP + 0.0261638 DCTP + 0.0261638 DGTP + 0.0253397 DTTP + 0.000215957 Flavin adenine dinucleotide oxidized + 0.00650293 Fe2+ + 0.00756142 Fe3+ + 0.254849 L-Glutamine + 0.254849 L-Glutamate + 0.59329 Glycine + 0.208303 GTP + 47.0666 H2O + 0.0917461 L-Histidine + 0.281354 L-Isoleucine + 0.189029 Potassium + 0.436303 L-Leucine + 0.332324 L-Lysine + 0.148832 L-Methionine + 0.00840103 Magnesium + 0.000215957 5,10-Methylenetetrahydrofolate + 0.000669178 Mn2+ + 9.68419e-05 Menaquinol 8 + 0.00177318 Nicotinamide adenine dinucleotide + 0.000432883 Nicotinamide adenine dinucleotide phosphate + 0.179414 L-Phenylalanine + 0.214074 L-Proline + 0.000215957 Pyridoxal 5'-phosphate + 0.000215957 Riboflavin + 0.208977 L-Serine + 0.004201 Sulfate + 0.000215957 5,6,7,8-Tetrahydrofolate + 0.000215957 Thiamine diphosphate + 0.245675 L-Threonine + 0.0550478 L-Tryptophan + 0.133541 L-Tyrosine + 0.0968419 Undecaprenyl-diphospho-N-acetylmuramoyl-(N-acetylglucosamine)-L-ala-D-glu-meso-2,6-diaminopimeloyl-D-ala-D-ala + 0.139553 UTP + 0.409798 L-Valine + 0.000330231 Zinc => 52.2462 ADP + 52.2462 H+ + 52.242 Phosphate + 0.749462 Diphosphate